Pathway: D-Amino acid metabolism - Vibrio owensii
KEGG pathway vow00470
Organism: Vibrio owensii (Prokaryotes > Bacteria > other Gammaproteobacteria > Vibrio)
The steps and any description are KEGG's general ones. This genome's genes are matched to them by orthology.
Class: Metabolism > Metabolism of other amino acids

Hydroxyproline degradation, trans-4-hydroxy-L-proline => 2-oxoglutarate (module M00948, complete in this genome)
1. Hydroxyproline <=> cis-4-Hydroxy-D-proline (R03296, EC 5.1.1.8). Catalysed by 4-hydroxyproline epimerase: A9237_01125.
2. cis-4-Hydroxy-D-proline => 1-Pyrroline-4-hydroxy-2-carboxylate. cis-4-Hydroxy-D-proline + Acceptor <=> 1-Pyrroline-4-hydroxy-2-carboxylate + Reduced acceptor (R11428, EC 1.5.99.-). Catalysed by D-hydroxyproline dehydrogenase: A9237_01120.
3. 1-Pyrroline-4-hydroxy-2-carboxylate => 2,5-Dioxopentanoate. 1-Pyrroline-4-hydroxy-2-carboxylate + H2O <=> 2,5-Dioxopentanoate + Ammonia (R02280, EC 3.5.4.22). Catalysed by 1-pyrroline-4-hydroxy-2-carboxylate deaminase: A9237_01105.
4. 2,5-Dioxopentanoate => 2-Oxoglutarate. 2,5-Dioxopentanoate + NADP+ + H2O <=> 2-Oxoglutarate + NADPH + H+ (R00264, EC 1.2.1.26). Catalysed by 2,5-dioxopentanoate dehydrogenase: A9237_01130.

Further reactions
- L-Arginine <=> D-Arginine (R00567, EC 5.1.1.10). Catalysed by amino-acid racemase: A9237_22570.
- L-Alanine <=> D-Alanine (R00401, EC 5.1.1.1). Catalysed by alanine racemase: A9237_10040.
- D-Alanine => D-Alanyl-D-alanine. ATP + 2 D-Alanine <=> ADP + Orthophosphate + D-Alanyl-D-alanine (R01150, EC 6.3.2.4). Catalysed by D-alanine-D-alanine ligase: A9237_21000.
- L-Glutamine <=> D-Glutamine (R00579, EC 5.1.1.10). Catalysed by amino-acid racemase: A9237_22570.
- D-Glutamine => D-Glutamate. D-Glutamine + H2O <=> D-Glutamate + Ammonia (R01579, EC 3.5.1.2). Catalysed by glutaminase: A9237_10740.
- D-Glutamate => UDP-N-acetylmuramoyl-L-alanyl-D-glutamate. ATP + UDP-N-acetylmuramoyl-L-alanine + D-Glutamate <=> ADP + Orthophosphate + UDP-N-acetylmuramoyl-L-alanyl-D-glutamate (R02783, EC 6.3.2.9). Catalysed by UDP-N-acetylmuramoylalanine--D-glutamate ligase: A9237_06100.
- D-Glutamate => N-Acetyl-D-glutamate. D-Glutamate + Acetyl-CoA <=> N-Acetyl-D-glutamate + CoA (R13096, EC 2.3.1.-). Catalysed by D-glutamate N-acetyltransferase: A9237_24255.
- N-Acetyl-D-glutamate <=> N-Acetyl-L-glutamate (R13097, EC 5.1.1.25). Catalysed by L-Ala-D/L-Glu epimerase / N-acetyl-D-glutamate racemase: A9237_24260.
- L-Glutamate <=> D-Glutamate (R00260, EC 5.1.1.3). Catalysed by glutamate racemase: A9237_08970.
- L-Serine <=> D-Serine (R00589, EC 5.1.1.10). Catalysed by amino-acid racemase: A9237_22570.
- D-Serine <=> Pyruvate. D-Serine <=> Pyruvate + Ammonia (R00221, EC 4.3.1.18). Catalysed by D-serine dehydratase: A9237_01670.
- L-Ornithine <=> D-Ornithine (R00672, EC 5.1.1.10). Catalysed by amino-acid racemase: A9237_22570.
- D-Phenylalanine => Phenylpyruvate. D-Phenylalanine + H2O + Quinone <=> Phenylpyruvate + Ammonia + Hydroquinone (R01374, EC 1.4.5.1). Catalysed by D-amino-acid dehydrogenase: A9237_05255.
- L-Cysteine <=> D-Cysteine (R00903, EC 5.1.1.10). Catalysed by amino-acid racemase: A9237_22570.
- LL-2,6-Diaminoheptanedioate <=> meso-2,6-Diaminoheptanedioate (R02735, EC 5.1.1.7). Catalysed by diaminopimelate epimerase: A9237_08740.
- meso-2,6-Diaminoheptanedioate => L-Lysine. meso-2,6-Diaminoheptanedioate <=> L-Lysine + CO2 (R00451, EC 4.1.1.20). Catalysed by diaminopimelate decarboxylase: A9237_08735.
- L-Lysine <=> D-Lysine (R00460, EC 5.1.1.10). Catalysed by amino-acid racemase: A9237_22570.

Modules complete in this genome
- Hydroxyproline degradation, trans-4-hydroxy-L-proline => 2-oxoglutarate (M00948)
